EMBL GEMs Methylobrevis pamukkalensis PK2: Amino acids and related molecules
Organism: Methylobrevis pamukkalensis PK2
11 reactions and 7 genes.
The model file names no subsystems; reactions are grouped by the subsystem or pathway that their identifiers have in BiGG, VMH, KEGG or MetaCyc, so a group may be only a fragment of its pathway.

1. Tetrahydrodipicolinate acetyltransferase, EC 2.3.1.-, 2.3.1.89
   Acetyl-CoA + H2O + 2,3,4,5-Tetrahydrodipicolinate => CoA + N Acetyl L 2 amino 6 oxopimelate  (cytosol)
   Genes: WP_069306772.1

2. Acetyl L L diaminopimelate aminotransferase
   L-Glutamate + N Acetyl L 2 amino 6 oxopimelate => 2-Oxoglutarate + N6 Acetyl LL 2 6 diaminopimelate  (cytosol)
   Genes: WP_069305512.1

3. N6 acetyl LL 2 6 diaminoheptanedioate amidohydrolase
   H2O + N6 Acetyl LL 2 6 diaminopimelate <=> LL-2,6-Diaminoheptanedioate + Acetate  (cytosol)

4. Formimidoylglutamase, EC 3.5.3.8
   H2O + N-Formimidoyl-L-glutamate => L-Glutamate + Formamide  (cytosol)

5. Histidinol phosphate transaminase, EC 2.6.1.9
   L-Glutamate + 3-(Imidazol-4-yl)-2-oxopropyl phosphate => 2-Oxoglutarate + H+ + L-Histidinol phosphate  (cytosol)
   Genes: WP_069307133.1

6. Ornithine transacetylase, EC 2.3.1.35
   N2-Acetyl-L-ornithine + L-Glutamate <=> N-Acetyl-L-glutamate + L Ornithine  (cytosol)

7. Ornithine carbamoyltransferase, EC 2.1.3.3
   Carbamoyl phosphate + L Ornithine <=> L-Citrulline + H+ + Phosphate  (cytosol)
   Genes: WP_069307355.1

8. Imidazoleglycerol phosphate dehydratase, EC 4.2.1.19
   D-erythro-1-(Imidazol-4-yl)glycerol 3-phosphate + H+ => H2O + 3-(Imidazol-4-yl)-2-oxopropyl phosphate  (cytosol)
   Genes: WP_069307030.1

9. Phosphoribosyl AMP cyclohydrolase, EC 3.5.4.19
   H+ + H2O + 1-(5-Phosphoribosyl)-AMP => 1-(5-Phosphoribosyl)-5-[(5-phosphoribosylamino)methylideneamino]imidazole-4-carboxamide  (cytosol)
   Genes: WP_083255742.1

10. L methionine S oxide reductase  trdrd, EC 1.8.4.13, 1.8.4.14
   Reduced thioredoxin + L Methionine S oxide => H2O + L-Methionine + Oxidized thioredoxin  (cytosol)
   Genes: WP_069307969.1

11. L methionine S oxide reductase  H2O2
   Hydrogen peroxide + L-Methionine => H2O + L Methionine S oxide  (cytosol)
   Genes: WP_069307969.1

Genes: WP_069306772.1, WP_069305512.1, WP_069307133.1, WP_069307030.1, WP_069307969.1, WP_069307355.1, WP_083255742.1